L-proline degradation into L-glutamate in Flagellimonas zhangzhouensis

Class: Amino-acid degradation. Proteins placed by automatic annotation (unreviewed entries).

Sub-pathway: L-glutamate from L-proline
Step 2 of 2: L-glutamate gamma-semialdehyde dehydrogenase (EC 1.2.1.88). Genes: SAMN04487892_2712 (A0A1H2XCZ5)
  L-glutamate 5-semialdehyde + NAD(+) + H2O = L-glutamate + NADH + 2 H(+) [RHEA:30235]
